Pyruvate metabolism in Thermus amyloliquefaciens YIM 77409
Subsystem of EMBL GEMs Thermus amyloliquefaciens YIM 77409, a genome-scale metabolic model of Thermus amyloliquefaciens YIM 77409. It holds 4 reactions and 6 genes.
The model file names no subsystems; reactions are grouped by the subsystem or pathway that their identifiers have in BiGG, VMH, KEGG or MetaCyc, so a group may be only a fragment of its pathway.

reaction | equation | compartment | EC | gene rule | PMID
ACKr: Acetate kinase | Acetate + ATP ⇌ Acetyl phosphate + ADP | cytosol | 2.7.2.15 | - | -
ACS: Acetyl-CoA synthetase | Acetate + ATP + CoA → Acetyl-CoA + AMP + Diphosphate | cytosol | 6.2.1.1 | WP_038056198.1 or WP_038056203.1 or WP_038056205.1 or WP_038056372.1 | -
LALDO: D-Lactaldehyde NAD+ oxidoreductase (glutathione-formylating) | Reduced glutathione + D-Lactaldehyde + NAD+ ⇌ H+ + (R)-S-Lactoylglutathione + NADH | cytosol | - | - | -
NAabcO: Sodium transport out via ABC system | ATP [cytosol] + H2O [cytosol] + Sodium [cytosol] → ADP [cytosol] + H+ [cytosol] + Phosphate [cytosol] + Sodium [extracellular space] | several | 3.6.3.15, 3.6.3.7 | WP_038057718.1 and WP_038058677.1 | -

Genes: WP_038056198.1, WP_038056203.1, WP_038056205.1, WP_038056372.1, WP_038057718.1, WP_038058677.1